MapMan bin: Cell cycle organisation > DNA replication > telomere replication > telomerase ribonucleoprotein complex
Species: Avicennia marina
Database: MapMan bin assignment (PLAZA 5.0)
Identifier: 13.2.5.1
Parent bin: Cell cycle organisation > DNA replication > telomere replication
Child terms with annotated genes: Cell cycle organisation > DNA replication > telomere replication > telomerase ribonucleoprotein complex > reverse transcriptase protein component TERT (1); Cell cycle organisation > DNA replication > telomere replication > telomerase ribonucleoprotein complex > associated component POT (1); Cell cycle organisation > DNA replication > telomere replication > telomerase ribonucleoprotein complex > associated TERT:POT-interacting component ARM (1)

Cell cycle organisation > DNA replication > telomere replication > telomerase ribonucleoprotein complex > reverse transcriptase protein component TERT (1):
- MSTRG.17034

Cell cycle organisation > DNA replication > telomere replication > telomerase ribonucleoprotein complex > associated component POT (1):
MSTRG.9305

Cell cycle organisation > DNA replication > telomere replication > telomerase ribonucleoprotein complex > associated TERT:POT-interacting component ARM (1):
- MSTRG.16765
